Pathway: O-Antigen nucleotide sugar biosynthesis - Caldicellulosiruptor acetigenus 6A
KEGG pathway clc00541
Organism: Caldicellulosiruptor acetigenus 6A (Prokaryotes > Bacteria > other Bacillota > Caldicellulosiruptor)
Derived from the reference map by orthology, which does not show that the pathway is active here.
Class: Metabolism > Glycan biosynthesis and metabolism

The O-antigen is a repetitive glycan polymer with a repeat unit of two to six sugar residues, and comprises the outermost and immunogenic domain of the lipopolysaccharide (map00540). Most of the sugar residues are derived from nucleotide sugars and the genes for their biosynthesis seem to be well conserved among Gram-negative bacterial species. They include UDP-sugars synthesized from Glc-1P via UDP-Glc or from GlcNAc-1P via UDP-GlcNAc, GDP-sugars synthesized from Fru-6P via GDP-Man, and dTDP-sugars and CDP-sugars synthesized from Glc-1P via dTDP-Glc and CDP-Glc, respectively. CMP-sugars are also synthesized from UDP-GlcNAc. The O-antigen nucleotide sugar biosynthesis genes often form gene clusters with glycosyltransferase genes and other processing genes such as for translocation and polymerization.

## UDP-L-FucNAc biosynthesis, UDP-GlcNAc => UDP-L-FucNAc (module M00923, complete in this genome)
Step 1: UDP-N-acetyl-alpha-D-glucosamine => UDP-2-acetamido-2,6-dideoxy-beta-L-arabino-hexos-4-ulose. UDP-N-acetyl-alpha-D-glucosamine <=> UDP-2-acetamido-2,6-dideoxy-beta-L-arabino-hexos-4-ulose + H2O (R09697, EC 4.2.1.115). Catalysed by UDP-N-acetylglucosamine 4,6-dehydratase: Calla_0172.
Step 2: UDP-2-acetamido-2,6-dideoxy-beta-L-arabino-hexos-4-ulose <=> UDP-2-acetamido-2,6-dideoxy-beta-L-lyxo-4-hexulose (R12553, EC 1.1.1.367). Catalysed by UDP-2-acetamido-2,6-beta-L-arabino-hexul-4-ose reductase: Calla_0173.
Step 3: UDP-2-acetamido-2,6-dideoxy-beta-L-lyxo-4-hexulose => UDP-2-acetamido-2,6-dideoxy-beta-L-talose. UDP-2-acetamido-2,6-dideoxy-beta-L-lyxo-4-hexulose + NADPH + H+ <=> UDP-2-acetamido-2,6-dideoxy-beta-L-talose + NADP+ (R12552, EC 1.1.1.367). Catalysed by UDP-2-acetamido-2,6-beta-L-arabino-hexul-4-ose reductase: Calla_0173.
Step 4: UDP-2-acetamido-2,6-dideoxy-beta-L-talose <=> UDP-N-acetyl-beta-L-fucosamine (R10676, EC 5.1.3.28). Catalysed by UDP-N-acetyl-L-fucosamine synthase: Calla_0174.

## dTDP-L-Rha biosynthesis, Glc-1P => dTDP-L-Rha (module M00793, partly present)
Step 1: D-Glucose 1-phosphate => dTDP-glucose. dTTP + D-Glucose 1-phosphate <=> Diphosphate + dTDP-glucose (R02328, EC 2.7.7.24). Catalysed by glucose-1-phosphate thymidylyltransferase: Calla_2334.
Step 2: dTDP-glucose => dTDP-4-oxo-6-deoxy-D-glucose. dTDP-glucose <=> dTDP-4-oxo-6-deoxy-D-glucose + H2O (R06513, EC 4.2.1.46). Catalysed by dTDP-glucose 4,6-dehydratase: Calla_2330.
Step 3: dTDP-4-oxo-6-deoxy-D-glucose <=> dTDP-4-dehydro-beta-L-rhamnose (R06514, EC 5.1.3.13). Catalysed by dTDP-4-dehydrorhamnose 3,5-epimerase: Calla_2333.
Step 4: dTDP-4-dehydro-beta-L-rhamnose => dTDP-L-rhamnose. Reaction R02777. No gene is listed for this step.

## UDP-ManNAc3NAcA biosynthesis, UDP-GlcNAc => UDP-ManNAc3NAcA (module M01035, partly present)
Step 1: UDP-N-acetyl-alpha-D-glucosamine => UDP-N-acetyl-2-amino-2-deoxy-D-glucuronate. UDP-N-acetyl-alpha-D-glucosamine + 2 NAD+ + H2O <=> UDP-N-acetyl-2-amino-2-deoxy-D-glucuronate + 2 NADH + 2 H+ (R00421, EC 1.1.1.136). Catalysed by UDP-N-acetyl-D-glucosamine dehydrogenase: Calla_0627, Calla_1477.
Step 2: UDP-N-acetyl-2-amino-2-deoxy-D-glucuronate => UDP-2-acetamido-2-deoxy-alpha-D-ribo-hex-3-uluronate. UDP-N-acetyl-2-amino-2-deoxy-D-glucuronate + NAD+ <=> UDP-2-acetamido-2-deoxy-alpha-D-ribo-hex-3-uluronate + NADH + H+ (R10140, EC 1.1.1.335). Catalysed by UDP-N-acetyl-2-amino-2-deoxyglucuronate dehydrogenase: Calla_0628, Calla_0086.
Step 3: UDP-2-acetamido-2-deoxy-alpha-D-ribo-hex-3-uluronate => UDP-2-acetamido-3-amino-2,3-dideoxy-alpha-D-glucuronate. Reaction R10141. No gene is listed for this step.
Step 4: UDP-2-acetamido-3-amino-2,3-dideoxy-alpha-D-glucuronate => UDP-2,3-diacetamido-2,3-dideoxy-alpha-D-glucuronate. Acetyl-CoA + UDP-2-acetamido-3-amino-2,3-dideoxy-alpha-D-glucuronate <=> CoA + UDP-2,3-diacetamido-2,3-dideoxy-alpha-D-glucuronate (R10100, EC 2.3.1.201). Catalysed by UDP-2-acetamido-3-amino-2,3-dideoxy-glucuronate N-acetyltransferase: Calla_0629.
Step 5: UDP-2,3-diacetamido-2,3-dideoxy-alpha-D-glucuronate => UDP-2,3-diacetamido-2,3-dideoxy-alpha-D-mannuronate. Reaction R09600. No gene is listed for this step.

## Further reactions
* UDP-N-acetyl-alpha-D-glucosamine <=> UDP-N-acetyl-D-mannosamine (R00420, EC 5.1.3.14). Catalysed by UDP-N-acetylglucosamine 2-epimerase (non-hydrolysing): Calla_1580.
* D-Mannose 1-phosphate <=> GDP-mannose. GTP + D-Mannose 1-phosphate <=> Diphosphate + GDP-mannose (R00885, EC 2.7.7.13). Catalysed by mannose-1-phosphate guanylyltransferase: Calla_0841, Calla_2018.
* D-Glucose 1-phosphate <=> UDP-glucose. UTP + D-Glucose 1-phosphate <=> Diphosphate + UDP-glucose (R00289, EC 2.7.7.9). Catalysed by UTP--glucose-1-phosphate uridylyltransferase: Calla_0563.
* N-Acetyl-alpha-D-glucosamine 1-phosphate => UDP-N-acetyl-alpha-D-glucosamine. UTP + N-Acetyl-alpha-D-glucosamine 1-phosphate <=> Diphosphate + UDP-N-acetyl-alpha-D-glucosamine (R00416, EC 2.7.7.23). Catalysed by bifunctional UDP-N-acetylglucosamine pyrophosphorylase / glucosamine-1-phosphate N-acetyltransferase: Calla_1763.

## Other genes on the map
* Calla_0559: NAD-dependent epimerase/dehydratase [K01784; EC 5.1.3.2]
* Calla_1391: UDP-glucose 4-epimerase [K01784; EC 5.1.3.2]

## Compounds on the reference map, across all species
UDP-glucose; UDP-N-acetyl-alpha-D-glucosamine; UDP-alpha-D-galactose; D-Fructose 6-phosphate; GDP-mannose; D-Glucose 1-phosphate; CMP-N-acetylneuraminate; UDP-glucuronate; UDP-N-acetyl-D-galactosamine; N-Acetylneuraminate; D-Mannose 6-phosphate; GDP-L-fucose; CDP-glucose; UDP-D-galacturonate; D-Mannose 1-phosphate; N-Acetyl-D-mannosamine; dTDP-4-dehydro-beta-L-rhamnose; dTDP-glucose; UDP-N-acetyl-D-mannosamine; CDP-4-dehydro-6-deoxy-D-glucose; GDP-4-dehydro-6-deoxy-D-mannose; CDP-abequose; UDP-L-iduronate; GDP-6-deoxy-D-talose; GDP-6-deoxy-D-mannose; dTDP-6-deoxy-beta-L-talose; dTDP-L-rhamnose; CDP-3,6-dideoxy-D-glucose; CDP-3,6-dideoxy-D-mannose; UDP-alpha-D-galactofuranose; dTDP-4-amino-4,6-dideoxy-D-glucose; CDP-4-dehydro-3,6-dideoxy-D-glucose; dTDP-4-amino-4,6-dideoxy-D-galactose; N-Acetyl-alpha-D-glucosamine 1-phosphate; UDP-N-acetyl-2-amino-2-deoxy-D-glucuronate; UDP-2-acetamido-4-dehydro-2,6-dideoxyglucose; UDP-2-acetamido-4-amino-2,4,6-trideoxy-alpha-D-glucose; dTDP-4-acetamido-4,6-dideoxy-D-glucose; UDP-N-acetyl-D-mannosaminouronate; dTDP-D-fucose; dTDP-4-oxo-6-deoxy-D-glucose; dTDP-3-oxo-6-deoxy-D-glucose; dTDP-3-amino-3,6-dideoxy-D-glucose; UDP-N-acetyl-D-galactosaminuronic acid; CDP-4-dehydro-3,6-dideoxy-D-glucose epimer; CDP-ascarylose; UDP-2,3-diacetamido-2,3-dideoxy-alpha-D-glucuronate; UDP-2,3-diacetamido-2,3-dideoxy-alpha-D-mannuronate; UDP-2-acetamido-2,6-dideoxy-beta-L-arabino-hexos-4-ulose; dTDP-3-amino-3,6-dideoxy-alpha-D-galactopyranose; dTDP-3-dehydro-6-deoxy-alpha-D-galactopyranose; UDP-4-amino-4,6-dideoxy-N-acetyl-beta-L-altrosamine; UDP-2,4-bis(acetamido)-2,4,6-trideoxy-beta-L-altropyranose; 2,4-Bis(acetamido)-2,4,6-trideoxy-beta-L-altropyranose; Pseudaminic acid; CMP-pseudaminic acid; dTDP-3-acetamido-3,6-dideoxy-alpha-D-galactopyranose; UDP-2-acetamido-3-amino-2,3-dideoxy-alpha-D-glucuronate; UDP-2-acetamido-2-deoxy-alpha-D-ribo-hex-3-uluronate; dTDP-4-acetamido-4,6-dideoxy-alpha-D-galactose; GDP-4-dehydro-3,6-dideoxy-alpha-D-mannose; GDP-beta-L-colitose; GDP-4-amino-4,6-dideoxy-alpha-D-mannose; GDP-4-acetamido-4,6-dideoxy-alpha-D-mannose; dTDP-alpha-D-fucofuranose; UDP-2-acetamido-2,6-dideoxy-beta-L-talose; UDP-2-acetamido-2,6-dideoxy-beta-L-lyxo-4-hexulose; UDP-N-acetyl-beta-L-fucosamine; UDP-2-acetamido-2-deoxy-alpha-D-galacturonamide; UDP-2,3-dideoxy-2-acetamido-3-acetamidino-alpha-D-mannuronic acid; UDP-2-acetamido-4-(D-alanylamino)-2,4,6-trideoxy-alpha-D-glucopyranose; UDP-2-acetamido-4-(D-alanylamino)-2,4,6-trideoxy-alpha-D-mannopyranose; 2-Acetamido-4-(D-alanylamino)-2,4,6-trideoxy-D-mannopyranose; 5-N-Acetyl-7-N-(D-alanyl)-legionaminic acid; CMP-5-N-acetyl-7-N-(D-alanyl)-legionaminic acid; UDP-2,4-diacetamido-2,4,6-trideoxy-beta-L-idose; UDP-2,4-diacetamido-2,4,6-trideoxy-beta-L-gulose; 2,4-Diacetamido-2,4,6-trideoxy-beta-L-gulose; 5,7-Diacetamido-3,5,7,9-tetradeoxy-L-glycero-D-galacto-non-2-ulosonic acid; CMP-5,7-diacetamido-3,5,7,9-tetradeoxy-L-glycero-D-galacto-non-2-ulosonic acid; dTDP-3-acetamido-3,6-dideoxy-alpha-D-glucose; UDP-2-acetamido-2,6-dideoxy-beta-L-mannose; UDP-2-acetamido-2,6-dideoxy-beta-L-glucose; UDP-2-acetamido-2,6-dideoxy-alpha-D-galactose; UDP-2-acetamido-2,6-dideoxy-alpha-D-glucose; UDP-2,6-dideoxy-2-acetamidino-beta-L-galactose; UDP-4-amino-4,6-dideoxy-N-acetyl-beta-L-idosamine; GDP-N-formyl-alpha-D-perosamine; UDP-2-acetamido-4-amino-2,4,6-trideoxy-D-galactose; UDP-2-acetamido-2-deoxy-L-altruronic acid

## Modules complete in this genome
* UDP-L-FucNAc biosynthesis, UDP-GlcNAc => UDP-L-FucNAc (M00923)

## Related pathways
* Amino sugar and nucleotide sugar metabolism
